A KEGG organism pathway
Organism: Skermanella cutis (Prokaryotes > Bacteria > Alphaproteobacteria > Skermanella)
Projected from a reference pathway through KEGG orthologs, so not all of it need apply to this organism.

[Interactions and regulation (reference wiring, genes placed by orthology)]
ptsP activates IGS68_14810 [ptsH] by phosphorylation.
IGS68_14810 [ptsH] activates IGS68_14805 [manXa] by phosphorylation.
IGS68_14805 [manXa] is linked to D-Mannose 6-phosphate (relation type not given).
ptsP activates ptsP/IGS68_14810 [ptsH] by phosphorylation.
ptsP/IGS68_14810 [ptsH] activates IGS68_10320 [fruA] by phosphorylation.
D-Mannose is linked to IGS68_14805 [manXa] (relation type not given).
pfkB is linked to beta-D-Fructose 1,6-bisphosphate (relation type not given).
Nitrogen is linked to ptsN (relation type not given).

[Genes]
ptsP (IGS68_14815): phosphoenolpyruvate--protein phosphotransferase [K08483; EC 2.7.3.9]
IGS68_14810: HPr family phosphocarrier protein [K02784]
IGS68_14805: PTS sugar transporter subunit IIA [K02793; EC 2.7.1.191]
ptsP (IGS68_10330): phosphoenolpyruvate--protein phosphotransferase [K23993; EC 2.7.3.9, 2.7.1.202]
IGS68_10320: PTS fructose-like transporter subunit IIB [K02770; EC 2.7.1.202]
pfkB (IGS68_10325): 1-phosphofructokinase [K00882; EC 2.7.1.56]
ptsP (IGS68_05705): phosphoenolpyruvate--protein phosphotransferase [K08484; EC 2.7.3.9]
ptsN (IGS68_20935): PTS IIA-like nitrogen regulatory protein PtsN [K02806; EC 2.7.1.-]

Name of this pathway: Phosphotransferase system (PTS) - Skermanella cutis
KEGG pathway skt02060
Class: Environmental Information Processing > Membrane transport
